AGORA2 Tetragenococcus koreensis KCTC 3924: Vitamin B6 metabolism
Organism: Tetragenococcus koreensis KCTC 3924
4 reactions and 3 genes.

1. Erythrose 4-phosphate dehydrogenase (E4PD), EC 1.2.1.72
   D-Erythrose 4-phosphate + Water + Nicotinamide adenine dinucleotide <=> 4-Phospho-D-erythronate + 2 proton + Nicotinamide adenine dinucleotide - reduced  (cytosol)
   Genes: Tetragenococcus_koreensis_KCTC_3924__.RAST.CDS.1066
   MetaNetX MNXR1822

2. Pyridoxine biosynthesis glutamine amidotransferase (PLPS), EC 2.4.2.-
   Glyceraldehyde 3-phosphate + L-glutamine + D-ribulose 5-phosphate(2-) => L-glutamate + 3 Water + proton + hydrogenphosphate + Pyridoxal 5-phosphate  (cytosol)
   MetaNetX MNXR79873

3. O-Phospho-4-hydroxy-L-threonine:2-oxoglutarate aminotransferase (OHPBAT), EC 2.6.1.52
   L-glutamate + 2-Oxo-3-hydroxy-4-phosphobutanoate <=> 2-Oxoglutarate + O-Phospho-4-hydroxy-L-threonine  (cytosol)
   Genes: Tetragenococcus_koreensis_KCTC_3924__.RAST.CDS.2156
   MetaNetX MNXR32039

4. 4-Hydroxy-L-threonine synthase (4HTHRS), EC 4.2.3.1
   Water + O-Phospho-4-hydroxy-L-threonine => 4-Hydroxy-L-threonine + hydrogenphosphate  (cytosol)
   Genes: Tetragenococcus_koreensis_KCTC_3924__.RAST.CDS.732
   MetaNetX MNXR239